UDP-N-acetyl-alpha-D-glucosamine biosynthesis in Avibacterium avium

Class: Nucleotide-sugar biosynthesis. Proteins placed by automatic annotation (unreviewed entries).

Sub-pathway: UDP-N-acetyl-alpha-D-glucosamine from N-acetyl-alpha-D-glucosamine 1-phosphate
Step 1 of 1: UDP-N-acetylglucosamine diphosphorylase (EC 2.7.7.23); glucosamine-1-phosphate N-acetyltransferase (EC 2.3.1.157). Genes: glmU (NCTC11297_00395, A0A379AP82)
  N-acetyl-alpha-D-glucosamine 1-phosphate + UTP + H(+) = UDP-N-acetyl-alpha-D-glucosamine + diphosphate [RHEA:13509]
  alpha-D-glucosamine 1-phosphate + acetyl-CoA = N-acetyl-alpha-D-glucosamine 1-phosphate + CoA + H(+) [RHEA:13725]
